CTP biosynthesis via de novo pathway in Pontibacter fetidus

Class: Pyrimidine metabolism. Proteins placed by automatic annotation (unreviewed entries).

Sub-pathway: UDP from UMP (UMPK route)
Step 1 of 1: UMP kinase (EC 2.7.4.22). Genes: pyrH (GWO68_09385, A0A6B2H817)
  UMP + ATP = UDP + ADP [RHEA:24400]

Sub-pathway: CTP from UDP
Step 2 of 2: CTP synthase (glutamine hydrolyzing) (EC 6.3.4.2). Genes: pyrG (GWO68_14930, A0A6B2H958)
  UTP + L-glutamine + ATP + H2O = CTP + L-glutamate + ADP + phosphate + 2 H(+) [RHEA:26426]
  UTP + NH4(+) + ATP = CTP + ADP + phosphate + 2 H(+) [RHEA:16597]
  L-glutamine + H2O = L-glutamate + NH4(+) [RHEA:15889]
